Basal transcription factors - Helobdella robusta
KEGG pathway hro03022
Organism: Helobdella robusta (Eukaryotes > Animals > other Protostomes > Annelids)
Genes are placed on KEGG's reference pathway by orthology. The organism may not use every step.
Class: Genetic Information Processing > Transcription

Genes
* HELRODRAFT_185403: hypothetical protein [K03122]
* HELRODRAFT_64912: hypothetical protein [K03123]
* HELRODRAFT_73469: hypothetical protein [K03123]
* HELRODRAFT_174017: hypothetical protein [K03124]
* HELRODRAFT_185984: hypothetical protein [K03124]
* HELRODRAFT_80977: hypothetical protein [K03124]
* HELRODRAFT_188693: hypothetical protein [K03120]
* HELRODRAFT_86082: hypothetical protein [K03120]
* HELRODRAFT_194117: hypothetical protein [K03125; EC 2.3.1.48, 2.7.11.1]
* HELRODRAFT_191453: hypothetical protein [K03128]
* HELRODRAFT_191659: hypothetical protein [K03132]
* HELRODRAFT_171464: hypothetical protein [K14649]
* HELRODRAFT_69115: hypothetical protein [K03134]
* HELRODRAFT_188931: hypothetical protein [K03130]
* HELRODRAFT_189288: hypothetical protein [K03130]
* HELRODRAFT_191983: hypothetical protein [K03129]
* HELRODRAFT_159763: hypothetical protein [K03126]
* HELRODRAFT_93424: hypothetical protein [K03131]
* HELRODRAFT_175703: hypothetical protein [K14535]
* HELRODRAFT_108569: hypothetical protein [K03135]
* HELRODRAFT_89477: hypothetical protein [K03127]
* HELRODRAFT_90493: hypothetical protein [K03136]
* HELRODRAFT_73187: hypothetical protein [K03137]
* HELRODRAFT_184964: hypothetical protein [K03138]
* HELRODRAFT_78102: hypothetical protein [K03139; EC 5.6.2.-]
* HELRODRAFT_102185: hypothetical protein [K03141]
* HELRODRAFT_185095: hypothetical protein [K03142]
* HELRODRAFT_185480: hypothetical protein [K03143]
* HELRODRAFT_69505: hypothetical protein [K03144]
* HELRODRAFT_155693: hypothetical protein [K10843; EC 5.6.2.4]
* HELRODRAFT_105484: hypothetical protein [K10844; EC 5.6.2.3]
* HELRODRAFT_80663: hypothetical protein [K10845]
* HELRODRAFT_94730: hypothetical protein [K02202; EC 2.7.11.22, 2.7.11.23]
* HELRODRAFT_186265: hypothetical protein [K10842]
* HELRODRAFT_90768: hypothetical protein [K06634]
